Pathway: Steroid degradation - Candidatus Lokiarchaeum sp. GC14_75
KEGG pathway loki00984
Organism: Candidatus Lokiarchaeum sp. GC14_75 (Prokaryotes > Archaea > Promethearchaeota > Lokiarchaeum)
Derived from the reference map by orthology, which does not show that the pathway is active here.
Class: Metabolism > Xenobiotics biodegradation and metabolism

Reactions
- 3-[(3aS,4S,5R,7aS)-5-Hydroxy-7a-methyl-1-oxooctahydro-1H-inden-4-yl]-3-oxopropanoyl-CoA => Acetyl-CoA + (3aS,4S,5R,7aS)-5-Hydroxy-7a-methyl-1-oxooctahydro-1H-indene-4-carboxyl-CoA. 3-[(3aS,4S,5R,7aS)-5-Hydroxy-7a-methyl-1-oxooctahydro-1H-inden-4-yl]-3-oxopropanoyl-CoA + CoA <=> (3aS,4S,5R,7aS)-5-Hydroxy-7a-methyl-1-oxooctahydro-1H-indene-4-carboxyl-CoA + Acetyl-CoA (R13479, EC 2.3.1.16). Catalysed by acetyl-CoA acyltransferase: fadA_1 (Lokiarch_04580), fadA_2 (Lokiarch_13360), fadA_3 (Lokiarch_40580).
- 9-Carboxy-6-methyl-3,7-dioxononanoyl-CoA => Acetyl-CoA + 7-Carboxy-4-methyl-5-oxoheptanoyl-CoA. 9-Carboxy-6-methyl-3,7-dioxononanoyl-CoA + CoA <=> 7-Carboxy-4-methyl-5-oxoheptanoyl-CoA + Acetyl-CoA (R13483, EC 2.3.1.16). Catalysed by acetyl-CoA acyltransferase: fadA_1, fadA_2, fadA_3.
- 3,24-Dioxocholest-4-en-26-oyl-CoA => Propanoyl-CoA + 3-Oxochol-4-en-24-oyl-CoA. 3,24-Dioxocholest-4-en-26-oyl-CoA + CoA <=> 3-Oxochol-4-en-24-oyl-CoA + Propanoyl-CoA (R13467, EC 2.3.1.16). Catalysed by acetyl-CoA acyltransferase: fadA_1, fadA_2, fadA_3.
- 3,22-Dioxochol-4-en-24-oyl-CoA => Acetyl-CoA + 3-Oxopregnene-20-carboxyl-CoA. 3,22-Dioxochol-4-en-24-oyl-CoA + CoA <=> 3-Oxopregnene-20-carboxyl-CoA + Acetyl-CoA (R13471, EC 2.3.1.16). Catalysed by acetyl-CoA acyltransferase: fadA_1, fadA_2, fadA_3.
